Aminobenzoate degradation in Neisseria flavescens NRL30031 H210
Subsystem of AGORA2 Neisseria flavescens NRL30031 H210, a genome-scale metabolic model of Neisseria flavescens NRL30031 H210, version 2.01. It holds 3 reactions and 5 genes.
Reactions are grouped by the subsystem they have in other AGORA2 strains.

- 4-hydroxybenzoate + proton <=> Carbon dioxide + Phenol in the cytoplasm. 4 hydroxybenzoate carboxy lyase phenol forming, encoded by FAH67_RS01040 [WP_003678811.1] or NEIFLAOT_RS00435.
- 4-nitrophenyl phosphate(2-) + Water => proton + hydrogenphosphate + 4-Hydroxynitrobenzene, p-Nitrophenol in the cytoplasm. 4-Nitrophenyl phosphate phosphohydrolase (EC 3.1.3.1, 3.1.3.2, 3.1.3.41), encoded by NEIFLAOT_RS00290 or WP_003680990.1.
- anthranilate + ATP <=> N-Adenylylanthranilate + Diphosphate in the cytoplasm. ATP:anthranilate N-adenylyltransferase, encoded by NEIFLAOT_RS06840.

Genes: FAH67_RS01040, NEIFLAOT_RS00435, NEIFLAOT_RS00290, WP_003680990.1, NEIFLAOT_RS06840